EMBL GEMs Rhodococcus triatomae BKS 15 14: Folate Metabolism
Organism: Rhodococcus triatomae BKS 15 14
14 reactions and 13 genes.
The model file names no subsystems; reactions are grouped by the subsystem or pathway that their identifiers have in BiGG, VMH, KEGG or MetaCyc, so a group may be only a fragment of its pathway.

1. Folate reductase (FOLR2), EC 1.5.1.3
   NADPH + Folate => 7,8-Dihydrofolate + NADP+  (cytosol)
   Genes: WP_007529506.1

2. Glycolaldehyde dehydrogenase (GCALDD), EC 1.2.1.21
   Glycolaldehyde + H2O + NAD+ => Glycolate + 2 H+ + NADH  (cytosol)
   Genes: WP_007529128.1 or WP_007531806.1 or WP_007537443.1

3. 2-amino-4-hydroxy-6-hydroxymethyldihydropteridine diphosphokinase (HPPK)
   ATP + 2 Amino 4 hydroxy 6 hydroxymethyl 7 8 dihydropteridine => AMP + H+ + 2 Amino 4 hydroxy 6 hydroxymethyl 7 8 dihydropteridine diphosphate  (cytosol)
   Genes: WP_007528512.1

4. Dihydropteroate synthase (FOLD3), EC 2.5.1.15
   4-Aminobenzoate + 2 Amino 4 hydroxy 6 hydroxymethyl 7 8 dihydropteridine diphosphate => Dihydropteroate + Diphosphate  (cytosol)
   Genes: WP_007532653.1 or WP_052030401.1

5. Aminomethyltransferase (FOMETRi), EC 2.1.2.10
   5-Formyltetrahydrofolate + H+ => H2O + 5,10-Methenyltetrahydrofolate  (cytosol)
   Genes: WP_007531073.1 or WP_007533455.1

6. Methenyltetrahydrofolate cyclohydrolase (MTHFC), EC 3.5.4.9
   H2O + 5,10-Methenyltetrahydrofolate <=> 10-Formyltetrahydrofolate + H+  (cytosol)
   Genes: WP_043806744.1

7. Formyltetrahydrofolate deformylase (FTHFD), EC 3.5.1.10
   10-Formyltetrahydrofolate + H2O => Formate + H+ + 5,6,7,8-Tetrahydrofolate  (cytosol)
   Genes: WP_007534388.1

8. Glycine Cleavage System (GLYCL), EC 2.1.2.10
   Glycine + NAD+ + 5,6,7,8-Tetrahydrofolate => CO2 + 5,10-Methylenetetrahydrofolate + NADH + Ammonium  (cytosol)
   Genes: WP_007530545.1

9. Methylenetetrahydrofolate dehydrogenase (NADP) (MTHFD), EC 1.5.1.5
   5,10-Methylenetetrahydrofolate + NADP+ <=> 5,10-Methenyltetrahydrofolate + NADPH  (cytosol)
   Genes: WP_043806744.1

10. Tetrahydrofolate aminomethyltransferase (THFAT), EC 2.1.2.10
   H2O + 5,10-Methenyltetrahydrofolate => 5-Formyltetrahydrofolate + H+  (cytosol)

11. Methylenetetrahydrofolate dehydrogenase  NAD (MTHFD2i), EC 1.5.1.15
   5,10-Methylenetetrahydrofolate + NAD+ => 5,10-Methenyltetrahydrofolate + NADH  (cytosol)
   Genes: WP_043806744.1

12. 5,10-methylenetetrahydrofolate reductase (NADH) (MTHFR2), EC 1.5.1.20
   2 H+ + 5,10-Methylenetetrahydrofolate + NADH => 5-Methyltetrahydrofolate + NAD+  (cytosol)
   Genes: WP_043807459.1

13. 5,10-methylenetetrahydrofolate reductase (NADH) (MTHFR2_1), EC 1.5.1.20
   H+ + 5,10-Methylenetetrahydrofolate + NADH => 5-Methyltetrahydrofolate + NAD+  (cytosol)
   Genes: WP_043807459.1

14. 5 10 methylenetetrahydrofolatereductase  NADPH (MTHFR3), EC 1.5.1.20
   2 H+ + 5,10-Methylenetetrahydrofolate + NADPH => 5-Methyltetrahydrofolate + NADP+  (cytosol)
   Genes: WP_043807459.1